A KEGG organism pathway
Organism: Streptomyces alboflavus (Prokaryotes > Bacteria > Actinomycetota > Streptomyces)
The steps and any description are KEGG's general ones. This genome's genes are matched to them by orthology.

## Reactions
- UDP-N-acetyl-alpha-D-glucosamine => UDP-N-acetyl-3-(1-carboxyvinyl)-D-glucosamine. Phosphoenolpyruvate + UDP-N-acetyl-alpha-D-glucosamine <=> UDP-N-acetyl-3-(1-carboxyvinyl)-D-glucosamine + Orthophosphate (R00660, EC 2.5.1.7). Catalysed by UDP-N-acetylglucosamine 1-carboxyvinyltransferase: murA (SMD44_03270), murA (SMD44_06597).
- UDP-N-acetyl-3-(1-carboxyvinyl)-D-glucosamine => UDP-N-acetylmuramate. UDP-N-acetylmuramate + NAD+ <=> UDP-N-acetyl-3-(1-carboxyvinyl)-D-glucosamine + NADH + H+ (R03191, EC 1.3.1.98). Catalysed by UDP-N-acetylmuramate dehydrogenase: murB (SMD44_05204).
- UDP-N-acetylmuramate => UDP-N-acetylmuramoyl-L-alanine. ATP + UDP-N-acetylmuramate + L-Alanine <=> ADP + Orthophosphate + UDP-N-acetylmuramoyl-L-alanine (R03193, EC 6.3.2.8). Catalysed by UDP-N-acetylmuramate--alanine ligase: murC (SMD44_06661).
- UDP-N-acetylmuramoyl-L-alanine => UDP-N-acetylmuramoyl-L-alanyl-D-glutamate. ATP + UDP-N-acetylmuramoyl-L-alanine + D-Glutamate <=> ADP + Orthophosphate + UDP-N-acetylmuramoyl-L-alanyl-D-glutamate (R02783, EC 6.3.2.9). Catalysed by UDP-N-acetylmuramoylalanine--D-glutamate ligase: murD (SMD44_02289).
- UDP-N-acetylmuramoyl-L-alanyl-gamma-D-glutamyl-L-lysine + D-Alanyl-D-alanine => UDPMurNAc(oyl-L-Ala-D-gamma-Glu-L-Lys-D-Ala-D-Ala). ATP + UDP-N-acetylmuramoyl-L-alanyl-gamma-D-glutamyl-L-lysine + D-Alanyl-D-alanine <=> ADP + Orthophosphate + UDPMurNAc(oyl-L-Ala-D-gamma-Glu-L-Lys-D-Ala-D-Ala) (R04573, EC 6.3.2.10). Catalysed by UDP-N-acetylmuramoyl-tripeptide--D-alanyl-D-alanine ligase: murF (SMD44_02291), murF (SMD44_08971).
- UDPMurNAc(oyl-L-Ala-D-gamma-Glu-L-Lys-D-Ala-D-Ala) + di-trans,poly-cis-Undecaprenyl phosphate => MurAc(oyl-L-Ala-D-gamma-Glu-L-Lys-D-Ala-D-Ala)-diphospho-undecaprenol. UDPMurNAc(oyl-L-Ala-D-gamma-Glu-L-Lys-D-Ala-D-Ala) + di-trans,poly-cis-Undecaprenyl phosphate <=> UMP + MurAc(oyl-L-Ala-D-gamma-Glu-L-Lys-D-Ala-D-Ala)-diphospho-undecaprenol (R05629, EC 2.7.8.13). Catalysed by phospho-N-acetylmuramoyl-pentapeptide-transferase: mraY (SMD44_02290).
- MurAc(oyl-L-Ala-D-gamma-Glu-L-Lys-D-Ala-D-Ala)-diphospho-undecaprenol => Undecaprenyl-diphospho-N-acetylmuramoyl-(N-acetylglucosamine)-L-alanyl-gamma-D-glutamyl-L-lysyl-D-alanyl-D-alanine. MurAc(oyl-L-Ala-D-gamma-Glu-L-Lys-D-Ala-D-Ala)-diphospho-undecaprenol + UDP-N-acetyl-alpha-D-glucosamine <=> Undecaprenyl-diphospho-N-acetylmuramoyl-(N-acetylglucosamine)-L-alanyl-gamma-D-glutamyl-L-lysyl-D-alanyl-D-alanine + UDP (R05662, EC 2.4.1.227). Catalysed by UDP-N-acetylglucosamine--N-acetylmuramyl-(pentapeptide) pyrophosphoryl-undecaprenol N-acetylglucosamine transferase: murG (SMD44_02287), murG (SMD44_05974).
- Undecaprenyl-diphospho-N-acetylmuramoyl-(N-acetylglucosamine)-L-alanyl-gamma-D-glutamyl-L-lysyl-D-alanyl-D-alanine => Undecaprenyl-diphospho-N-acetylmuramoyl-(N-acetylglucosamine)-L-alanyl-D-isoglutaminyl-L-lysyl-D-alanyl-D-alanine. ATP + Undecaprenyl-diphospho-N-acetylmuramoyl-(N-acetylglucosamine)-L-alanyl-gamma-D-glutamyl-L-lysyl-D-alanyl-D-alanine + Ammonia <=> ADP + Orthophosphate + Undecaprenyl-diphospho-N-acetylmuramoyl-(N-acetylglucosamine)-L-alanyl-D-isoglutaminyl-L-lysyl-D-alanyl-D-alanine (R05030, EC 6.3.5.13). Catalysed by lipid II isoglutaminyl synthase (glutamine-hydrolysing): SMD44_01188; lipid II isoglutaminyl synthase (glutamine-hydrolysing): SMD44_01187.
- UDP-N-acetylmuramoyl-L-alanyl-D-glutamate => UDP-N-acetylmuramoyl-L-alanyl-gamma-D-glutamyl-meso-2,6-diaminopimelate. ATP + UDP-N-acetylmuramoyl-L-alanyl-D-glutamate + meso-2,6-Diaminoheptanedioate <=> ADP + Orthophosphate + UDP-N-acetylmuramoyl-L-alanyl-gamma-D-glutamyl-meso-2,6-diaminopimelate (R02788, EC 6.3.2.13). Catalysed by UDP-N-acetylmuramoyl-L-alanyl-D-glutamate--2,6-diaminopimelate ligase: murE (SMD44_02292), murE (SMD44_03331).
- UDP-N-acetylmuramoyl-L-alanyl-gamma-D-glutamyl-meso-2,6-diaminopimelate + D-Alanyl-D-alanine => UDP-N-acetylmuramoyl-L-alanyl-D-glutamyl-6-carboxy-L-lysyl-D-alanyl-D-alanine. ATP + UDP-N-acetylmuramoyl-L-alanyl-gamma-D-glutamyl-meso-2,6-diaminopimelate + D-Alanyl-D-alanine <=> ADP + Orthophosphate + UDP-N-acetylmuramoyl-L-alanyl-D-glutamyl-6-carboxy-L-lysyl-D-alanyl-D-alanine (R04617, EC 6.3.2.10). Catalysed by UDP-N-acetylmuramoyl-tripeptide--D-alanyl-D-alanine ligase: murF.
- UDP-N-acetylmuramoyl-L-alanyl-D-glutamyl-6-carboxy-L-lysyl-D-alanyl-D-alanine + di-trans,poly-cis-Undecaprenyl phosphate => Undecaprenyl-diphospho-N-acetylmuramoyl-L-alanyl-D-glutamyl-meso-2,6-diaminopimeloyl-D-alanyl-D-alanine. UDP-N-acetylmuramoyl-L-alanyl-D-glutamyl-6-carboxy-L-lysyl-D-alanyl-D-alanine + di-trans,poly-cis-Undecaprenyl phosphate <=> UMP + Undecaprenyl-diphospho-N-acetylmuramoyl-L-alanyl-D-glutamyl-meso-2,6-diaminopimeloyl-D-alanyl-D-alanine (R05630, EC 2.7.8.13). Catalysed by phospho-N-acetylmuramoyl-pentapeptide-transferase: mraY.
- Undecaprenyl-diphospho-N-acetylmuramoyl-L-alanyl-D-glutamyl-meso-2,6-diaminopimeloyl-D-alanyl-D-alanine => Undecaprenyl-diphospho-N-acetylmuramoyl-(N-acetylglucosamine)-L-alanyl-D-glutamyl-meso-2,6-diaminopimeloyl-D-alanyl-D-alanine. Undecaprenyl-diphospho-N-acetylmuramoyl-L-alanyl-D-glutamyl-meso-2,6-diaminopimeloyl-D-alanyl-D-alanine + UDP-N-acetyl-alpha-D-glucosamine <=> Undecaprenyl-diphospho-N-acetylmuramoyl-(N-acetylglucosamine)-L-alanyl-D-glutamyl-meso-2,6-diaminopimeloyl-D-alanyl-D-alanine + UDP (R05032, EC 2.4.1.227). Catalysed by UDP-N-acetylglucosamine--N-acetylmuramyl-(pentapeptide) pyrophosphoryl-undecaprenol N-acetylglucosamine transferase: murG.
- UDP-N-acetyl-3-(1-carboxyvinyl)-D-glucosamine => UDP-N-acetylmuramate. UDP-N-acetylmuramate + NADP+ <=> UDP-N-acetyl-3-(1-carboxyvinyl)-D-glucosamine + NADPH + H+ (R03192, EC 1.3.1.98). Catalysed by UDP-N-acetylmuramate dehydrogenase: murB.
- D-Alanine <=> D-Alanyl-D-alanine. ATP + 2 D-Alanine <=> ADP + Orthophosphate + D-Alanyl-D-alanine (R01150, EC 6.3.2.4). Catalysed by D-alanine-D-alanine ligase: SMD44_00856, ddl (SMD44_06200).
- trans,trans-Farnesyl diphosphate => di-trans,poly-cis-Undecaprenyl diphosphate. trans,trans-Farnesyl diphosphate + 8 Isopentenyl diphosphate <=> di-trans,poly-cis-Undecaprenyl diphosphate + 8 Diphosphate (R06447, EC 2.5.1.31). Catalysed by undecaprenyl diphosphate synthase: uppS (SMD44_02789).
- di-trans,poly-cis-Undecaprenyl diphosphate => di-trans,poly-cis-Undecaprenyl phosphate. di-trans,poly-cis-Undecaprenyl diphosphate + H2O <=> di-trans,poly-cis-Undecaprenyl phosphate + Orthophosphate (R05627, EC 3.6.1.27). Catalysed by undecaprenyl-diphosphatase: SMD44_01341; undecaprenyl-diphosphatase: SMD44_03984.

## Other genes on the map
- SMD44_05626: penicillin-binding protein [K05366; EC 2.4.99.28, 3.4.16.4]
- ftsW (SMD44_02288): cell division protein FtsW [K03588; EC 2.4.99.28]
- SMD44_04396: putative FtsW-like protein [K03588; EC 2.4.99.28]
- SMD44_05883: cell division protein FtsW [K03588; EC 2.4.99.28]
- rodA (SMD44_02890): rod shape-determining protein RodA [K05837; EC 2.4.99.28]
- mrdA (SMD44_02891): penicillin-binding protein [K05515; EC 3.4.16.4]
- ftsI (SMD44_02293): cell division protein [K03587; EC 3.4.16.4]
- SMD44_02029: penicillin-binding protein [K05364]
- SMD44_04395: penicillin-binding protein [K05364]
- SMD44_04978: penicillin-binding protein [K05364]
- SMD44_05882: penicillin-binding protein [K05364]
- dacC (SMD44_00420): peptidase M15 [K07258; EC 3.4.16.4]
- dacC (SMD44_00635): D-alanyl-D-alanine carboxypeptidase [K07258; EC 3.4.16.4]
- SMD44_03624: D-alanyl-D-alanine carboxypeptidase [K07258; EC 3.4.16.4]
- dacC (SMD44_04477): D-alanyl-D-alanine carboxypeptidase [K07258; EC 3.4.16.4]
- dacC (SMD44_05426): D-alanyl-D-alanine carboxypeptidase [K07258; EC 3.4.16.4]
- dacB (SMD44_03291): D-alanyl-D-alanine carboxypeptidase [K07259; EC 3.4.16.4, 3.4.21.-]
- dacB (SMD44_04849): D-alanyl-D-alanine carboxypeptidase [K07259; EC 3.4.16.4, 3.4.21.-]
- SMD44_04672: peptidase M15 [K07260; EC 3.4.17.14]

## Compounds on the reference map, across all species
UDP-N-acetyl-alpha-D-glucosamine; D-Alanine; trans,trans-Farnesyl diphosphate; UDP-N-acetylmuramoyl-L-alanyl-D-glutamate; D-Alanyl-D-alanine; UDP-N-acetylmuramate; UDP-N-acetylmuramoyl-L-alanine; di-trans,poly-cis-Undecaprenyl diphosphate; UDP-N-acetyl-3-(1-carboxyvinyl)-D-glucosamine; UDPMurNAc(oyl-L-Ala-D-gamma-Glu-L-Lys-D-Ala-D-Ala); MurAc(oyl-L-Ala-D-gamma-Glu-L-Lys-D-Ala-D-Ala)-diphospho-undecaprenol; UDP-N-acetylmuramoyl-L-alanyl-gamma-D-glutamyl-meso-2,6-diaminopimelate; UDP-N-acetylmuramoyl-L-alanyl-D-glutamyl-6-carboxy-L-lysyl-D-alanyl-D-alanine; UDP-N-acetylmuramoyl-L-alanyl-gamma-D-glutamyl-L-lysine; Undecaprenyl-diphospho-N-acetylmuramoyl-(N-acetylglucosamine)-L-alanyl-gamma-D-glutamyl-L-lysyl-D-alanyl-D-alanine; Undecaprenyl-diphospho-N-acetylmuramoyl-(N-acetylglucosamine)-L-alanyl-D-isoglutaminyl-L-lysyl-D-alanyl-D-alanine; Undecaprenyl-diphospho-N-acetylmuramoyl-(N-acetylglucosamine)-L-alanyl-D-isoglutaminyl-L-lysyl-(glycyl)5-D-alanyl-D-alanine; Crosslinked peptidoglycan; Undecaprenyl-diphospho-N-acetylmuramoyl-L-alanyl-D-glutamyl-meso-2,6-diaminopimeloyl-D-alanyl-D-alanine; Undecaprenyl-diphospho-N-acetylmuramoyl-(N-acetylglucosamine)-L-alanyl-D-glutamyl-meso-2,6-diaminopimeloyl-D-alanyl-D-alanine; Undecaprenyl-diphospho-N-acetylmuramoyl-(N-acetylglucosamine)-L-alanyl-D-isoglutaminyl-L-lysyl-(glycyl)-D-alanyl-D-alanine; Undecaprenyl-diphospho-N-acetylmuramoyl-(N-acetylglucosamine)-L-alanyl-D-isoglutaminyl-L-lysyl-(glycyl)3-D-alanyl-D-alanine; Undecaprenyl-diphospho-N-acetylmuramoyl-(N-acetylglucosamine)-L-alanyl-gamma-D-glutamyl-L-lysyl-(L-alanyl-L-alanyl)-D-alanyl-D-alanine; Undecaprenyl-diphospho-N-acetylmuramoyl-(N-acetylglucosamine)-L-alanyl-gamma-D-glutamyl-L-lysyl-(L-alanyl)-D-alanyl-D-alanine; di-trans,poly-cis-Undecaprenyl phosphate; di-trans,poly-cis-Undecaprenol; UDP-N-acetyl-alpha-D-muramoyl-L-alanyl-L-glutamate

Name of this pathway: Peptidoglycan biosynthesis - Streptomyces alboflavus
KEGG pathway salf00550
Class: Metabolism > Glycan biosynthesis and metabolism

Peptidoglycan is a macromolecule made of long aminosugar strands cross-linked by short peptides. It forms the cell wall in bacteria surrounding the cytoplasmic membrane. The glycan strands are typically comprised of repeating N-acetylglucosamine (GlcNAc) and N-acetylmuramic acid (MurNAc) disaccharides. Each MurNAc is linked to a peptide of three to five amino acid residues. Disaccharide subunits are first assembled on the cytoplasmic side of the bacterial membrane on a polyisoprenoid anchor (lipid I and II). Polymerization of disaccharide subunits by transglycosylases and cross-linking of glycan strands by transpeptidases occur on the other side of the membrane. Bacterial cell wall biosynthesis inhibitors form a major class of antibiotics.

## Related pathways
- D-Amino acid metabolism; Amino sugar and nucleotide sugar metabolism; Terpenoid backbone biosynthesis
